Protein homeostasis > ubiquitin-proteasome system > N-degron pathways
Lotus japonicus, MapMan bin assignment (PLAZA 5.0)

Identifier: 19.2.1
Parent bin: Protein homeostasis > ubiquitin-proteasome system
Child terms with annotated genes: Protein homeostasis > ubiquitin-proteasome system > N-degron pathways > Ac/N-degron pathway (4); Protein homeostasis > ubiquitin-proteasome system > N-degron pathways > Arg/N-degron pathway (14); Protein homeostasis > ubiquitin-proteasome system > N-degron pathways > Pro/N-degron pathway (21)

Protein homeostasis > ubiquitin-proteasome system > N-degron pathways > Ac/N-degron pathway (4):
Lj3g0026896 Lj4g0010035 Lj4g0019830 Lj6g0011500

Protein homeostasis > ubiquitin-proteasome system > N-degron pathways > Arg/N-degron pathway (14):
Lj1g0007670 Lj1g0008752 Lj1g0008992 Lj1g0015292 Lj1g0017770 Lj1g0024516 Lj2g0001531 Lj3g0005766 Lj3g0016576 Lj3g0016699 Lj3g0017203 Lj5g0009390 Lj6g0016498 Lj6g0026632

Protein homeostasis > ubiquitin-proteasome system > N-degron pathways > Pro/N-degron pathway (21):
- Lj1g0002875
- Lj1g0005584
- Lj1g0018121
- Lj3g0000257
- Lj3g0002146
- Lj3g0008944
- Lj3g0027191
- Lj3g0027445
- Lj4g0003707
- Lj4g0011721
- Lj4g0013515
- Lj4g0019873
- Lj4g0027452
- Lj5g0003800
- Lj5g0010112
- Lj6g0000484
- Lj6g0011817
- Lj6g0018279
- LjContig00049g0010351
- LjContig00049g0014740
- LjContig00081g0000990
